MapMan bin: Protein modification > phosphorylation > protein serine/threonine phosphatase superfamily > PPM/PP2C Mn/Mg-dependent phosphatase families > clade A phosphatase
Species: Oryza sativa ssp. indica
Database: MapMan bin assignment (PLAZA 5.0)
Identifier: 18.4.25.2.1
Parent bin: Protein modification > phosphorylation > protein serine/threonine phosphatase superfamily > PPM/PP2C Mn/Mg-dependent phosphatase families

Genes assigned to this bin (8):
- OsR498G0511446600.01
- OsR498G0510979800.01
- OsR498G0102325500.01
- OsR498G0305645600.01
- OsR498G0511375800.01
- OsR498G0101409500.01
- OsR498G0917159900.01
- OsR498G0101683700.01
